Tricarboxylic acid cycle in Hymenobacter amundsenii

Class: Carbohydrate metabolism. Proteins placed by automatic annotation (unreviewed entries).

Sub-pathway: (S)-malate from fumarate
Step 1 of 1: fumarate hydratase (EC 4.2.1.2). Genes: fumC (CDA63_04475, A0A246FNK5)
  (S)-malate = fumarate + H2O [RHEA:12460]

Sub-pathway: oxaloacetate from (S)-malate (quinone route)
Step 1 of 1: malate dehydrogenase (quinone) (EC 1.1.5.4). Genes: mqo (CDA63_05135, A0A246FMZ0)
  (S)-malate + a quinone = a quinol + oxaloacetate [RHEA:46012]

Sub-pathway: isocitrate from oxaloacetate
Step 1 of 2: citrate synthase (unknown stereospecificity) (EC 2.3.3.16); citrate (Si)-synthase (EC 2.3.3.1). Genes: CDA63_11080 (A0A246FKJ6)
  oxaloacetate + acetyl-CoA + H2O = citrate + CoA + H(+) [RHEA:16845]

Sub-pathway: succinate from succinyl-CoA (ligase route)
Step 1 of 1: succinate--CoA ligase (ADP-forming) (EC 6.2.1.5); succinate--CoA ligase (GDP-forming) (EC 6.2.1.4). Genes: sucC (CDA63_11260, A0A246FK66), sucD (CDA63_08360, A0A246FPA1)
  succinate + ATP + CoA = succinyl-CoA + ADP + phosphate [RHEA:17661]
  GTP + succinate + CoA = succinyl-CoA + GDP + phosphate [RHEA:22120]
